Organism: Streptomyces cahuitamycinicus. Proteins placed by automatic annotation (unreviewed entries).

Sub-pathway: L-homocysteine from S-adenosyl-L-homocysteine
Step 1 of 1: adenosylhomocysteinase (EC 3.13.2.1). Genes: ahcY (C1J00_37890, A0A2N8TDV7)
  S-adenosyl-L-homocysteine + H2O = L-homocysteine + adenosine [RHEA:21708]

Pathway: L-homocysteine biosynthesis (amino-acid biosynthesis) in Streptomyces cahuitamycinicus.
